XMP biosynthesis via de novo pathway in Maribacter luteus

Class: Purine metabolism. Proteins placed by automatic annotation (unreviewed entries).

Sub-pathway: XMP from IMP
Step 1 of 1: IMP dehydrogenase (EC 1.1.1.205). Genes: guaB (GJ691_13470, A0A6I2MQR8)
  IMP + NAD(+) + H2O = XMP + NADH + H(+) [RHEA:11708]
